L-serine biosynthesis in Caulobacter vibrioides NA1000

Class: Amino-acid biosynthesis. Proteins placed by automatic annotation (unreviewed entries).

Sub-pathway: L-serine from 3-phospho-D-glycerate
Step 1 of 3: phosphoglycerate dehydrogenase (EC 1.1.1.95). Genes: CCNA_03322 (A0A0H3CCT7)
  (2R)-3-phosphoglycerate + NAD(+) = 3-phosphooxypyruvate + NADH + H(+) [RHEA:12641]
Step 2 of 3: phosphoserine transaminase (EC 2.6.1.52). Genes: CCNA_03323 (A0A0H3CCZ2)
  O-phospho-L-serine + 2-oxoglutarate = 3-phosphooxypyruvate + L-glutamate [RHEA:14329]
  4-(phosphooxy)-L-threonine + 2-oxoglutarate = (R)-3-hydroxy-2-oxo-4-phosphooxybutanoate + L-glutamate [RHEA:16573]
Step 3 of 3: phosphoserine phosphatase (EC 3.1.3.3). Genes: CCNA_02182 (A0A0H3C974)
  O-phospho-D-serine + H2O = D-serine + phosphate [RHEA:24873]
  O-phospho-L-serine + H2O = L-serine + phosphate [RHEA:21208]
